Peptidoglycan biosynthesis in Duncaniella muris

Class: Cell wall biogenesis. Proteins placed by automatic annotation (unreviewed entries).

Member: D-alanine--D-alanine ligase (EC 6.3.2.4). Genes: ddl (C5O23_09145, A0A2V1INM6)
  2 D-alanine + ATP = D-alanyl-D-alanine + ADP + phosphate + H(+) [RHEA:11224]
Member: UDP-N-acetylmuramate dehydrogenase (EC 1.3.1.98). Genes: murB (C5O23_05105, A0A2V1INW1)
  UDP-N-acetyl-alpha-D-muramate + NADP(+) = UDP-N-acetyl-3-O-(1-carboxyvinyl)-alpha-D-glucosamine + NADPH + H(+) [RHEA:12248]
Member: glutamate racemase (EC 5.1.1.3). Genes: murI (C5O23_11715, A0A2V1IIF8)
  L-glutamate = D-glutamate [RHEA:12813]
Member: UDP-N-acetylmuramoyl-L-alanine--D-glutamate ligase (EC 6.3.2.9). Genes: murD (C5O23_01100, A0A2V1IMR0)
  UDP-N-acetyl-alpha-D-muramoyl-L-alanine + D-glutamate + ATP = UDP-N-acetyl-alpha-D-muramoyl-L-alanyl-D-glutamate + ADP + phosphate + H(+) [RHEA:16429]
Member: UDP-N-acetylglucosamine 1-carboxyvinyltransferase (EC 2.5.1.7). Genes: murA (C5O23_05100, A0A2V1IP94)
  phosphoenolpyruvate + UDP-N-acetyl-alpha-D-glucosamine = UDP-N-acetyl-3-O-(1-carboxyvinyl)-alpha-D-glucosamine + phosphate [RHEA:18681]
Member: UDP-N-acetylmuramoyl-L-alanyl-D-glutamate--2,6-diaminopimelate ligase (EC 6.3.2.13). Genes: murE (C5O23_01090, A0A2V1IRQ6)
  UDP-N-acetyl-alpha-D-muramoyl-L-alanyl-D-glutamate + meso-2,6-diaminopimelate + ATP = UDP-N-acetyl-alpha-D-muramoyl-L-alanyl-gamma-D-glutamyl-meso-2,6-diaminopimelate + ADP + phosphate + H(+) [RHEA:23676]
Member: phospho-N-acetylmuramoyl-pentapeptide-transferase (EC 2.7.8.13). Genes: mraY (C5O23_01095, A0A2V1IR77)
  UDP-N-acetyl-alpha-D-muramoyl-L-alanyl-gamma-D-glutamyl-meso-2,6-diaminopimeloyl-D-alanyl-D-alanine + di-trans,octa-cis-undecaprenyl phosphate = di-trans,octa-cis-undecaprenyl diphospho-N-acetyl-alpha-D-muramoyl-L-alanyl-D-glutamyl-meso-2,6-diaminopimeloyl-D-alanyl-D-alanine + UMP [RHEA:28386]
Member: undecaprenyldiphospho-muramoylpentapeptide beta-N-acetylglucosaminyltransferase (EC 2.4.1.227). Genes: murG (C5O23_01110, A0A2V1IPA8)
  di-trans,octa-cis-undecaprenyl diphospho-N-acetyl-alpha-D-muramoyl-L-alanyl-D-glutamyl-meso-2,6-diaminopimeloyl-D-alanyl-D-alanine + UDP-N-acetyl-alpha-D-glucosamine = di-trans,octa-cis-undecaprenyl diphospho-[N-acetyl-alpha-D-glucosaminyl-(1->4)]-N-acetyl-alpha-D-muramoyl-L-alanyl-D-glutamyl-meso-2,6-diaminopimeloyl-D-alanyl-D-alanine + UDP + H(+) [RHEA:31227]
